# Solute transport > carrier-mediated transport > MFS superfamily > ATP:ADP antiporter (NTT)

Organism: Cardamine hirsuta
Source: MapMan bin assignment (PLAZA 5.0)

Genes assigned to this bin (2):
- CARHR016050
- CARHR016060

Identifier: 24.2.2.14
Parent bin: Solute transport > carrier-mediated transport > MFS superfamily
